L-valine degradation in Streptomyces glebosus

Class: Amino-acid degradation. Proteins placed by automatic annotation (unreviewed entries).

Member: valine dehydrogenase (NAD(+)) (EC 1.4.1.23). Genes: vdh (Sgleb_32310, A0A640SWE8)
  L-valine + NAD(+) + H2O = 3-methyl-2-oxobutanoate + NH4(+) + NADH + H(+) [RHEA:30763]
